UDP-α-D-galactose biosynthesis

Organism: Streptococcus thermophilus CBC-S77
Source: Streptococcus_thermophilus_CBC_S77_PGDB PathoLogic 1.0 (computationally predicted pathway/genome database)

Identifier: PWY-7344
Synonyms: UDP-D-galactose biosynthesis
Pathway class: UDP-sugar Biosynthesis
Part of: UDP-α-D-galactofuranose biosynthesis
Linked pathways: UDP-α-D-glucose -> UDP-α-D-glucose biosynthesis
Evidence: computational

Steps:
1. UDP-α-D-glucose <=> UDP-α-D-galactose (EC 5.1.3.2; UDPGLUCEPIM-RXN)
   enzyme: UDP-glucose 4-epimerase, encoded by galE_2 (NDNNOAAD_00549), lnpD (NDNNOAAD_00159), galE_1 (NDNNOAAD_00290)

Genes (3): galE_2, lnpD, galE_1
